Clusters of the STRING functional association network
Organism: Paenarthrobacter nicotinovorans

Histidine kinase, and Helix_turn_helix, Lux Regulon: GAT87229.1, GAT87230.1, GAT87601.1, GAT87602.1, GAT87842.1, GAT88791.1, GAT88792.1, GAT88854.1, GAT88928.1, GAT85724.1, GAT89225.1, GAT89554.1, GAT89555.1
Histidine kinase, and Helix_turn_helix, Lux Regulon: GAT87229.1, GAT87230.1, GAT87842.1, GAT88791.1, GAT88792.1, GAT88928.1
Mixed, incl. Histidine kinase, and Amino acid permease, conserved site: GAT87238.1, GAT87239.1, GAT87240.1, GAT87241.1, GAT87242.1
Mixed, incl. Histidine kinase-, DNA gyrase B-, and HSP90-like ATPase, and Transcription regulator LuxR, C-terminal: GAT88926.1, GAT88929.1, GAT88930.1, GAT88931.1, GAT88932.1
PspC domain, and Identical protein binding: GAT89119.1, GAT85720.1, GAT85722.1, GAT85723.1, GAT85971.1
Mixed, incl. dGTP catabolic process, and ABC-2 family transporter protein: GAT86267.1, GAT86268.1, GAT86269.1, GAT86270.1, GAT86271.1, GAT86272.1
Mixed, incl. Transglycosylase associated protein, and Fusaric acid resistance protein-like: GAT89860.1, GAT89861.1, GAT89862.1, GAT89863.1, GAT89864.1, GAT89865.1, GAT89866.1
Mixed, incl. Ammonia transport, and Methyltransferase domain: GAT85472.1, GAT85473.1, GAT85474.1, GAT85476.1, GAT85477.1, GAT87846.1
Peptidase S26B, and Signal peptide, camelysin: GAT89745.1, GAT89746.1, GAT89747.1, GAT89748.1, GAT89876.1
Mixed, incl. Phosphorelay signal transduction system, and Heavy-metal-associated domain: GAT86931.1, GAT87116.1, GAT87309.1, GAT87310.1, GAT87311.1, GAT87312.1, GAT87313.1, GAT87314.1, GAT87707.1, GAT87708.1, GAT87709.1, GAT87788.1, GAT87789.1, GAT87790.1, GAT88009.1, GAT88010.1, GAT88011.1, GAT88012.1, GAT88013.1, GAT88014.1, GAT88253.1, GAT88599.1, GAT88600.1, GAT88601.1, GAT88707.1, GAT88708.1, GAT88709.1, GAT89124.1, GAT85777.1, GAT86242.1, GAT86243.1, GAT86244.1, GAT86245.1, GAT86246.1, GAT86247.1, GAT86248.1, GAT86322.1, GAT86323.1, GAT86324.1
Mixed, incl. Activator, and Single cache domain 3: GAT87116.1, GAT87309.1, GAT87310.1, GAT87311.1, GAT87312.1, GAT87313.1, GAT87314.1, GAT87707.1, GAT87708.1, GAT87709.1, GAT88009.1, GAT88010.1, GAT88011.1, GAT88012.1, GAT88013.1, GAT88014.1, GAT88253.1, GAT88707.1, GAT88708.1, GAT88709.1, GAT86242.1, GAT86243.1, GAT86244.1, GAT86245.1, GAT86246.1, GAT86247.1, GAT86248.1, GAT86322.1, GAT86323.1, GAT86324.1
Mixed, incl. Activator, and Single cache domain 3: GAT88009.1, GAT88010.1, GAT88011.1, GAT88012.1, GAT88013.1, GAT88014.1, GAT88707.1, GAT88708.1, GAT88709.1, GAT86242.1, GAT86243.1, GAT86244.1, GAT86245.1, GAT86246.1, GAT86247.1, GAT86248.1, GAT86322.1, GAT86323.1, GAT86324.1
Mixed, incl. Activator, and Single cache domain 3: GAT88009.1, GAT88010.1, GAT88011.1, GAT88012.1, GAT88013.1, GAT88014.1, GAT88707.1, GAT88708.1, GAT88709.1, GAT86322.1, GAT86323.1, GAT86324.1
Activator, and Single cache domain 3: GAT88707.1, GAT88708.1, GAT88709.1, GAT86322.1, GAT86323.1, GAT86324.1
Mixed, incl. SpoOB, alpha-helical domain, and Activator: GAT88009.1, GAT88010.1, GAT88011.1, GAT88012.1, GAT88013.1, GAT88014.1
Mixed, incl. Sodium:solute symporter family, and Domain present in phytochromes and cGMP-specific phosphodiesterases.: GAT86242.1, GAT86243.1, GAT86244.1, GAT86245.1, GAT86246.1, GAT86247.1
Pyruvate metabolic process, and Pentose-phosphate shunt: GAT86362.1, prs, GAT86444.1, eno, GAT86622.1, GAT86628.1, GAT86724.1, pgk, tpiA, pgl, GAT86730.1, zwf, GAT86732.1, tal, GAT86734.1, GAT87043.1, GAT87083.1, GAT87092.1, GAT87201.1, GAT87289.1, GAT87290.1, GAT87295.1, GAT85549.1, GAT85550.1, GAT85551.1, GAT87710.1, GAT87798.1, GAT88120.1, GAT88121.1, GAT88186.1, GAT88207.1, GAT88280.1, GAT88281.1, GAT88833.1, GAT88834.1, GAT88835.1, GAT88873.1, GAT88874.1, GAT88998.1, zwf-2, GAT89121.1, GAT89122.1, GAT89123.1, pfkA, GAT89151.1, GAT89238.1, GAT89239.1, GAT89263.1, GAT89756.1, GAT89819.1, GAT86189.1, GAT86190.1, GAT86191.1, GAT86233.1, GAT86234.1, GAT86235.1
Mixed, incl. Heavy-metal-associated domain, and DUF218 domain: GAT87116.1, GAT87309.1, GAT87310.1, GAT87311.1, GAT87312.1, GAT87313.1, GAT87314.1, GAT87707.1, GAT87708.1, GAT87709.1, GAT88253.1
Pentose-phosphate shunt, and Glycolysis: prs, GAT86444.1, eno, GAT86622.1, GAT86628.1, GAT86724.1, pgk, tpiA, pgl, GAT86730.1, zwf, GAT86732.1, tal, GAT86734.1, GAT87043.1, GAT87083.1, GAT87092.1, GAT87201.1, GAT87289.1, GAT87290.1, GAT88186.1, GAT88207.1, zwf-2, pfkA, GAT89151.1, GAT89263.1, GAT89756.1, GAT89819.1
Mixed, incl. DUF218 domain, and ABC-2 type transporter: GAT87116.1, GAT87314.1, GAT87707.1, GAT87708.1, GAT87709.1
Heavy-metal-associated domain, and Rhodanese Homology Domain: GAT87309.1, GAT87310.1, GAT87311.1, GAT87312.1, GAT87313.1
Mixed, incl. Glycolysis, and Glyceraldehyde-3-phosphate dehydrogenase, type I: prs, eno, GAT86622.1, GAT86628.1, GAT86724.1, pgk, tpiA, GAT86732.1, tal, GAT86734.1, GAT87043.1, GAT87083.1, GAT87289.1, GAT87290.1, GAT88186.1, GAT88207.1, pfkA, GAT89756.1
Mixed, incl. VIT family, and ArgJ-like domain superfamily: GAT86931.1, GAT88599.1, GAT88600.1, GAT88601.1, GAT89124.1, GAT85777.1
Glycolysis, and Pentose shunt: eno, GAT86724.1, pgk, tpiA, GAT86732.1, tal, GAT86734.1, GAT88207.1, pfkA, GAT89756.1
MetI-like superfamily, and Bacterial extracellular solute-binding protein: GAT86505.1, GAT85566.1, GAT85567.1, GAT85568.1, GAT87823.1, GAT87824.1, GAT87825.1, GAT87926.1, GAT87927.1, GAT87928.1, GAT87982.1, GAT87983.1, GAT87984.1, GAT88016.1, GAT88017.1, GAT88018.1, GAT88028.1, GAT88029.1, GAT88030.1, GAT85367.1, GAT88098.1, GAT88099.1, GAT88100.1, GAT85366.1, GAT85621.1, GAT85622.1, GAT85623.1, GAT85368.1, GAT88348.1, GAT88349.1, GAT88350.1, GAT85664.1, GAT85665.1, GAT85666.1, GAT88616.1, GAT88617.1, GAT88618.1, GAT85682.1, GAT85683.1, GAT85684.1, GAT88812.1, GAT88813.1, GAT88814.1, GAT89301.1, GAT89561.1, GAT89562.1, GAT89563.1, GAT85774.1, GAT85775.1, GAT85776.1, GAT89814.1, GAT89815.1, GAT89816.1, GAT85420.1, GAT85421.1, GAT85422.1, GAT86312.1, GAT86313.1, GAT86314.1
ABC-type maltose transporter activity, and Bacterial extracellular solute-binding protein: GAT85566.1, GAT85567.1, GAT85568.1, GAT87823.1, GAT87824.1, GAT87825.1, GAT87926.1, GAT87927.1, GAT87928.1, GAT87982.1, GAT87983.1, GAT87984.1, GAT88016.1, GAT88017.1, GAT88018.1, GAT88028.1, GAT88029.1, GAT88030.1, GAT85367.1, GAT88098.1, GAT88099.1, GAT88100.1, GAT85366.1, GAT85368.1, GAT88348.1, GAT88349.1, GAT88350.1, GAT85664.1, GAT85665.1, GAT85666.1, GAT88616.1, GAT88617.1, GAT88618.1, GAT85682.1, GAT85683.1, GAT85684.1, GAT89301.1, GAT89561.1, GAT89562.1, GAT89563.1, GAT85774.1, GAT85775.1, GAT85776.1, GAT89814.1, GAT89815.1, GAT89816.1, GAT85420.1, GAT85421.1, GAT85422.1
ABC-type maltose transporter activity, and Bacterial extracellular solute-binding protein: GAT85566.1, GAT85567.1, GAT85568.1, GAT87823.1, GAT87824.1, GAT87825.1, GAT87926.1, GAT87927.1, GAT87928.1, GAT87982.1, GAT87983.1, GAT87984.1, GAT88016.1, GAT88017.1, GAT88018.1, GAT88028.1, GAT88029.1, GAT88030.1, GAT85367.1, GAT88098.1, GAT88099.1, GAT88100.1, GAT85366.1, GAT85368.1, GAT88348.1, GAT88349.1, GAT88350.1, GAT85664.1, GAT85665.1, GAT85666.1, GAT88616.1, GAT88617.1, GAT88618.1, GAT85682.1, GAT85683.1, GAT85684.1, GAT89301.1, GAT89561.1, GAT89562.1, GAT89563.1, GAT85420.1, GAT85421.1, GAT85422.1
ABC-type maltose transporter activity, and Bacterial extracellular solute-binding protein: GAT85566.1, GAT85567.1, GAT85568.1, GAT87823.1, GAT87824.1, GAT87825.1, GAT88028.1, GAT88029.1, GAT88030.1, GAT85367.1, GAT88098.1, GAT88099.1, GAT88100.1, GAT85366.1, GAT85368.1, GAT85664.1, GAT85665.1, GAT85666.1, GAT88616.1, GAT88617.1, GAT88618.1, GAT85682.1, GAT85683.1, GAT85684.1, GAT85420.1, GAT85421.1, GAT85422.1
ABC-type maltose transporter activity, and Bacterial extracellular solute-binding protein: GAT85566.1, GAT85567.1, GAT85568.1, GAT88028.1, GAT88029.1, GAT88030.1, GAT85367.1, GAT85366.1, GAT85368.1, GAT85664.1, GAT85665.1, GAT85666.1, GAT88616.1, GAT88617.1, GAT88618.1, GAT85682.1, GAT85683.1, GAT85684.1, GAT85420.1, GAT85421.1, GAT85422.1
Glycolysis: eno, GAT86724.1, pgk, tpiA, GAT89756.1
ABC-type maltose transporter activity, and Bacterial extracellular solute-binding protein: GAT85566.1, GAT85567.1, GAT85568.1, GAT88028.1, GAT88029.1, GAT88030.1, GAT85367.1, GAT85366.1, GAT85368.1, GAT85664.1, GAT85665.1, GAT85666.1
ABC-type maltose transporter activity, and Bacterial extracellular solute-binding protein: GAT85367.1, GAT85366.1, GAT85368.1, GAT85664.1, GAT85665.1, GAT85666.1
ABC-type maltose transporter activity, and Bacterial extracellular solute-binding protein: GAT88616.1, GAT88617.1, GAT88618.1, GAT85682.1, GAT85683.1, GAT85684.1
ABC-type maltose transporter activity, and Bacterial extracellular solute-binding protein: GAT87823.1, GAT87824.1, GAT87825.1, GAT88098.1, GAT88099.1, GAT88100.1
ABC-type maltose transporter activity, and Bacterial extracellular solute-binding protein: GAT87926.1, GAT87927.1, GAT87928.1, GAT88016.1, GAT88017.1, GAT88018.1, GAT88348.1, GAT88349.1, GAT88350.1, GAT89301.1, GAT89561.1, GAT89562.1, GAT89563.1
Mixed, incl. TOBE domain, and ABC-type maltose transporter activity: GAT88016.1, GAT88017.1, GAT88018.1, GAT88348.1, GAT88349.1, GAT88350.1, GAT89301.1
ABC-type maltose transporter activity, and Bacterial extracellular solute-binding protein: GAT85774.1, GAT85775.1, GAT85776.1, GAT89814.1, GAT89815.1, GAT89816.1
Glycolysis, and Pentose shunt: GAT86732.1, tal, GAT86734.1, GAT88207.1, pfkA
Carbohydrate binding, and MetI-like superfamily: GAT88812.1, GAT88813.1, GAT88814.1, GAT86312.1, GAT86313.1, GAT86314.1
Mixed, incl. Trehalose catabolism protein, ThuA, prokaryote, and Inositol catabolic process: GAT88884.1, GAT88885.1, GAT88886.1, GAT88887.1, GAT88888.1
